UDP-N-acetyl-alpha-D-glucosamine biosynthesis in Pseudothermotoga hypogea DSM 11164 = NBRC 106472

Class: Nucleotide-sugar biosynthesis. Proteins placed by automatic annotation (unreviewed entries).

Sub-pathway: UDP-N-acetyl-alpha-D-glucosamine from N-acetyl-alpha-D-glucosamine 1-phosphate
Step 1 of 1: UDP-N-acetylglucosamine diphosphorylase (EC 2.7.7.23); glucosamine-1-phosphate N-acetyltransferase (EC 2.3.1.157). Genes: glmU (AJ81_00535, A0A0X1KNQ1)
  N-acetyl-alpha-D-glucosamine 1-phosphate + UTP + H(+) = UDP-N-acetyl-alpha-D-glucosamine + diphosphate [RHEA:13509]
  alpha-D-glucosamine 1-phosphate + acetyl-CoA = N-acetyl-alpha-D-glucosamine 1-phosphate + CoA + H(+) [RHEA:13725]
